Organism: Homo sapiens

Components:
- IFI35 (Interferon-induced 35 kDa protein, UniProt P80217)
- WDR81 (WD repeat-containing protein 81, UniProt Q562E7)

hu.MAP: huMAP3_05001.1
Evidence: machine learning method evidence used in automatic assertion (ECO:0008004)

Complex: Predicted complex IFI35-WDR81
Complex Portal accession: CPX-15831